Organism: Streptomyces kaniharaensis. Proteins placed by automatic annotation (unreviewed entries).

Sub-pathway: alpha-ribazole from 5,6-dimethylbenzimidazole
Step 1 of 2: nicotinate-nucleotide--dimethylbenzimidazole phosphoribosyltransferase (EC 2.4.2.21). Genes: F7Q99_06390 (A0A6N7KK95), cobT (F7Q99_03895, A0A6N7KM61)
  5,6-dimethylbenzimidazole + nicotinate beta-D-ribonucleotide = alpha-ribazole 5'-phosphate + nicotinate + H(+) [RHEA:11196]

Pathway: alpha-ribazole biosynthesis (nucleoside biosynthesis) in Streptomyces kaniharaensis.
